TCA cycle, glyoxylate bypass in Pseudarthrobacter chlorophenolicus A6

Genome GCF_000022025.1 (Actinomycetota); 2 of 2 orthologous groups present.

- AceA, Isocitrate lyase (COG2224; EC 4.1.3.1): ACHL_RS03555 (WP_015935933.1, 438 aa)
- AceB, Malate synthase (COG2225; EC 2.3.3.9): ACHL_RS03550 (WP_015935932.1, 550 aa), ACHL_RS16130 (WP_015938367.1, 532 aa)
